# Galactose metabolism - Erythranthe guttata (spotted monkey flower)
KEGG pathway egt00052
Organism: Erythranthe guttata (spotted monkey flower) (Eukaryotes > Plants > Eudicots > Lopseed family)
Projected from a reference pathway through KEGG orthologs, so not all of it need apply to this organism.
Class: Metabolism > Carbohydrate metabolism

[Galactose degradation, Leloir pathway, galactose => alpha-D-glucose-1P (module M00632, partly present)]
Step 1: D-Galactose <=> alpha-D-Galactose (R10619, EC 5.1.3.3). Catalysed by aldose 1-epimerase: 105959720, 105972801, 105961679, 105962508.
Step 2: alpha-D-Galactose => alpha-D-Galactose 1-phosphate. Reaction R01092. No gene is listed for this step.
Step 3: alpha-D-Galactose 1-phosphate + UDP-glucose <=> UDP-alpha-D-galactose + D-Glucose 1-phosphate. UDP-glucose + alpha-D-Galactose 1-phosphate <=> D-Glucose 1-phosphate + UDP-alpha-D-galactose (R00955, EC 2.7.7.12). Catalysed by UDPglucose--hexose-1-phosphate uridylyltransferase: 105954754.
Step 4: UDP-alpha-D-galactose <=> UDP-glucose. UDP-glucose <=> UDP-alpha-D-galactose (R00291, EC 5.1.3.2). Catalysed by UDP-glucose 4-epimerase: 105956938, 105973691.

[Further reactions]
* D-Tagatose 6-phosphate <=> D-Tagatose 1,6-bisphosphate. D-Tagatose 6-phosphate + ATP <=> D-Tagatose 1,6-bisphosphate + ADP (R03236, EC 2.7.1.11). Catalysed by 6-phosphofructokinase 1: 105965528, 105967165, 105955893, PFK2 (105968548), 105977179, 105965150, PFK4 (105977826).
* D-Tagatose 6-phosphate <=> D-Tagatose 1,6-bisphosphate. CTP + D-Tagatose 6-phosphate <=> CDP + D-Tagatose 1,6-bisphosphate (R03237, EC 2.7.1.11). Catalysed by 6-phosphofructokinase 1: 105965528, 105967165, 105955893, PFK2, 105977179, 105965150, PFK4.
* D-Tagatose 6-phosphate <=> D-Tagatose 1,6-bisphosphate. UTP + D-Tagatose 6-phosphate <=> UDP + D-Tagatose 1,6-bisphosphate (R03238, EC 2.7.1.11). Catalysed by 6-phosphofructokinase 1: 105965528, 105967165, 105955893, PFK2, 105977179, 105965150, PFK4.
* D-Tagatose 6-phosphate <=> D-Tagatose 1,6-bisphosphate. ITP + D-Tagatose 6-phosphate <=> IDP + D-Tagatose 1,6-bisphosphate (R03239, EC 2.7.1.11). Catalysed by 6-phosphofructokinase 1: 105965528, 105967165, 105955893, PFK2, 105977179, 105965150, PFK4.
* alpha-D-Galactose 1-phosphate <=> UDP-alpha-D-galactose. UTP + alpha-D-Galactose 1-phosphate <=> Diphosphate + UDP-alpha-D-galactose (R00502, EC 2.7.7.64). Catalysed by UDP-sugar pyrophosphorylase: USP (105963411).
* Lactose => alpha-D-Glucose + D-Galactose. Lactose + H2O <=> alpha-D-Glucose + D-Galactose (R01678, EC 3.2.1.23). Catalysed by beta-galactosidase: 105957055; beta-galactosidase: BGAL17 (105975657).
* alpha-D-Glucose <=> alpha-D-Glucose 6-phosphate. ATP + alpha-D-Glucose <=> ADP + alpha-D-Glucose 6-phosphate (R01786, EC 2.7.1.1). Catalysed by hexokinase: 105969292, HKL3 (105973780), 105975869, 105948587, HKL1 (105977227).
* Galactan => D-Galactose. Galactan + H2O <=> D-Galactose + Galactan (R01105, EC 3.2.1.23). Catalysed by beta-galactosidase: 105957055.
* UDP-alpha-D-galactose => alpha-D-Galactosyl-(1->3)-1D-myo-inositol. UDP-alpha-D-galactose + myo-Inositol <=> UDP + alpha-D-Galactosyl-(1->3)-1D-myo-inositol (R01192, EC 2.4.1.123). Catalysed by inositol 3-alpha-galactosyltransferase: 105955333, 105968036, GOLS3 (105956591), 105974727, 105976982, 105977013, 105977202, 105978165.
* alpha-D-Galactosyl-(1->3)-1D-myo-inositol <=> D-Galactose + myo-Inositol. alpha-D-Galactosyl-(1->3)-1D-myo-inositol + H2O <=> myo-Inositol + D-Galactose (R01194, EC 3.2.1.22). Catalysed by alpha-galactosidase: 105966143, 105954276, 105968238, 105974988, 105977584.
* Sucrose + alpha-D-Galactosyl-(1->3)-1D-myo-inositol => Raffinose. alpha-D-Galactosyl-(1->3)-1D-myo-inositol + Sucrose <=> myo-Inositol + Raffinose (R02411, EC 2.4.1.82). Catalysed by raffinose synthase: 105968833, 105968874, 105969550, DIN10 (105960680), 105961004, SIP2 (105949357), 105949826, 105976496.
* Raffinose => Sucrose. Raffinose + H2O <=> D-Galactose + Sucrose (R01103, EC 3.2.1.22). Catalysed by alpha-galactosidase: 105966143, 105954276, 105968238, 105974988, 105977584.
* Sucrose => D-Glucose + D-Fructose. Sucrose + H2O <=> D-Fructose + D-Glucose (R00801, EC 3.2.1.20, 3.2.1.26). Catalysed by alpha-glucosidase: 105948840; beta-fructofuranosidase: ATBETAFRUCT4 (105965641), 105956783, 105971801, 105972174, 105960107, 105960108, 105960109.
* Raffinose => Melibiose. Raffinose + H2O <=> Melibiose + D-Fructose (R02410, EC 3.2.1.26). Catalysed by beta-fructofuranosidase: ATBETAFRUCT4, 105956783, 105971801, 105972174, 105960107, 105960108, 105960109.
* Melibiose => D-Galactose + D-Glucose. Melibiose + H2O <=> D-Galactose + D-Glucose (R01101, EC 3.2.1.22). Catalysed by alpha-galactosidase: 105966143, 105954276, 105968238, 105974988, 105977584.
* Raffinose => Stachyose. alpha-D-Galactosyl-(1->3)-1D-myo-inositol + Raffinose <=> myo-Inositol + Stachyose (R03418, EC 2.4.1.67). Catalysed by stachyose synthetase: STS (105955172).
* Stachyose => D-Galactose + Raffinose. Stachyose + H2O <=> Raffinose + D-Galactose (R03634, EC 3.2.1.22). Catalysed by alpha-galactosidase: 105966143, 105954276, 105968238, 105974988, 105977584.
* Stachyose => D-Gal alpha 1->6D-Gal alpha 1->6D-Glucose. Stachyose + H2O <=> D-Gal alpha 1->6D-Gal alpha 1->6D-Glucose + D-Fructose (R03635, EC 3.2.1.26). Catalysed by beta-fructofuranosidase: ATBETAFRUCT4, 105956783, 105971801, 105972174, 105960107, 105960108, 105960109.
* D-Gal alpha 1->6D-Gal alpha 1->6D-Glucose => Melibiose + D-Galactose. D-Gal alpha 1->6D-Gal alpha 1->6D-Glucose + H2O <=> D-Galactose + Melibiose (R05549, EC 3.2.1.22). Catalysed by alpha-galactosidase: 105966143, 105954276, 105968238, 105974988, 105977584.
* D-Glucose 1-phosphate <=> UDP-glucose. UTP + D-Glucose 1-phosphate <=> Diphosphate + UDP-glucose (R00289, EC 2.7.7.64, 2.7.7.9). Catalysed by UTP--glucose-1-phosphate uridylyltransferase: 105956276, 105969474; UDP-sugar pyrophosphorylase: USP.
* D-Glucose 1-phosphate <=> alpha-D-Glucose 6-phosphate (R00959, EC 5.4.2.2). Catalysed by phosphoglucomutase: 105966110, PGM (105977631).
* 3-beta-D-Galactosyl-sn-glycerol <=> Glycerol + D-Galactose. 3-beta-D-Galactosyl-sn-glycerol + H2O <=> D-Galactose + Glycerol (R01104, EC 3.2.1.22). Catalysed by alpha-galactosidase: 105966143, 105954276, 105968238, 105974988, 105977584.
* Epimelibiose <=> D-Mannose + D-Galactose. Epimelibiose + H2O <=> D-Mannose + D-Galactose (R01329, EC 3.2.1.22). Catalysed by alpha-galactosidase: 105966143, 105954276, 105968238, 105974988, 105977584.
* Melibiitol <=> D-Sorbitol + D-Galactose. Melibiitol + H2O <=> D-Sorbitol + D-Galactose (R02926, EC 3.2.1.22). Catalysed by alpha-galactosidase: 105966143, 105954276, 105968238, 105974988, 105977584.
